Target: Pikfyve
Organism: Rattus norvegicus (translated from human by orthology)
Evidence: text mining, prediction, high-throughput screens or automatic expansion of pathway diagrams; not curated as such by hand
Identifier: A0A8I5YBG1

Text-mined or predicted regulation:
Ulk1 acts on Pikfyve [REACH; PMID 34107300, 34369843, 34382905]
A6HL02 acts on Pikfyve [Sparser; PMID 30866434]
Insr acts on Pikfyve [NetworKIN; PMID 17570479]
Transcription factors without a cited paper, each regulates transcription of Pikfyve: A0A8I5ZMQ8, Foxa1, Hnf4a [PAZAR, DoRothEA confidence D]; A6JIQ4, Srebf1 [ENCODE-proximal]